L-arabinose degradation via L-arabinitol in Aspergillus ellipticus CBS 707.79

Class: Carbohydrate degradation. Proteins placed by automatic annotation (unreviewed entries).

Sub-pathway: D-xylulose 5-phosphate from L-arabinose (fungal route)
Step 4 of 5: D-xylulose reductase (EC 1.1.1.9). Genes: BO71DRAFT_488917 (A0A319CSU7), BO71DRAFT_338656 (A0A319CTK5), BO71DRAFT_487763 (A0A319D570), BO71DRAFT_486384 (A0A319EJY8)
  xylitol + NAD(+) = D-xylulose + NADH + H(+) [RHEA:20433]

Not placed at a step:
Other members. Genes: BO71DRAFT_318418 (A0A319E173)
